Alanine, aspartate and glutamate metabolism - Acinetobacter gyllenbergii
KEGG pathway agyl00250
Organism: Acinetobacter gyllenbergii (Prokaryotes > Bacteria > other Gammaproteobacteria > Acinetobacter)
Genes are placed on KEGG's reference pathway by orthology. The organism may not use every step.
Class: Metabolism > Amino acid metabolism

GABA (gamma-Aminobutyrate) shunt (module M00027, partly present):
Step 1: L-Glutamate => 4-Aminobutanoate. Reaction R00261. No gene is listed for this step.
Step 2: 4-Aminobutanoate <=> Succinate semialdehyde. 4-Aminobutanoate + 2-Oxoglutarate <=> Succinate semialdehyde + L-Glutamate (R01648, EC 2.6.1.19). Catalysed by 4-aminobutyrate aminotransferase: FPL18_13825.
Step 3: Succinate semialdehyde => Succinate. Succinate semialdehyde + NAD+ + H2O <=> Succinate + NADH + H+ (R00713, EC 1.2.1.16). Catalysed by succinate-semialdehyde dehydrogenase / glutarate-semialdehyde dehydrogenase: FPL18_13830, FPL18_19175. Alternatively: Succinate semialdehyde + NADP+ + H2O <=> Succinate + NADPH + H+ (R00714, EC 1.2.1.16, 1.2.1.79). Catalysed by succinate-semialdehyde dehydrogenase / glutarate-semialdehyde dehydrogenase: FPL18_13830, FPL18_19175.

Further reactions:
  L-Glutamate <=> Ammonia + 2-Oxoglutarate. L-Glutamate + NAD+ + H2O <=> 2-Oxoglutarate + Ammonia + NADH + H+ (R00243, EC 1.4.1.3). Catalysed by glutamate dehydrogenase (NAD(P)+): FPL18_01370, FPL18_18935.
  L-Glutamate <=> Ammonia + 2-Oxoglutarate. L-Glutamate + NADP+ + H2O <=> 2-Oxoglutarate + Ammonia + NADPH + H+ (R00248, EC 1.4.1.13, 1.4.1.3, 1.4.1.4). Catalysed by glutamate dehydrogenase (NAD(P)+): FPL18_01370, FPL18_18935; glutamate dehydrogenase (NADP+): FPL18_12310; glutamate synthase (NADPH) large chain: gltB (FPL18_08515); glutamate synthase (NADPH) small chain: FPL18_08520.
  L-Glutamine + 2-Oxoglutarate => L-Glutamate. 2 L-Glutamate + NADP+ <=> L-Glutamine + 2-Oxoglutarate + NADPH + H+ (R00114, EC 1.4.1.13). Catalysed by glutamate synthase (NADPH) large chain: gltB; glutamate synthase (NADPH) small chain: FPL18_08520.
  L-Glutamate => L-Glutamine. ATP + L-Glutamate + Ammonia <=> ADP + Orthophosphate + L-Glutamine (R00253, EC 6.3.1.2). Catalysed by glutamine synthetase: glnA (FPL18_12675).
  L-Glutamine => Ammonia + L-Glutamate. L-Glutamine + H2O <=> L-Glutamate + Ammonia (R00256, EC 3.5.1.2, 6.3.5.5). Catalysed by glutaminase: FPL18_01035; carbamoyl-phosphate synthase large subunit: carB (FPL18_11540); carbamoyl-phosphate synthase small subunit: carA (FPL18_11545).
  L-Glutamine => Carbamoyl phosphate. 2 ATP + L-Glutamine + HCO3- + H2O <=> 2 ADP + Orthophosphate + L-Glutamate + Carbamoyl phosphate (R00575, EC 6.3.5.5). Catalysed by carbamoyl-phosphate synthase large subunit: carB; carbamoyl-phosphate synthase small subunit: carA.
  L-Glutamine => D-Glucosamine 6-phosphate. L-Glutamine + D-Fructose 6-phosphate <=> L-Glutamate + D-Glucosamine 6-phosphate (R00768, EC 2.6.1.16). Catalysed by glutamine---fructose-6-phosphate transaminase (isomerizing): glmS (FPL18_07385).
  L-Glutamine => 5-Phosphoribosylamine. 5-Phosphoribosylamine + Diphosphate + L-Glutamate <=> L-Glutamine + 5-Phospho-alpha-D-ribose 1-diphosphate + H2O (R01072, EC 2.4.2.14). Catalysed by amidophosphoribosyltransferase: purF (FPL18_14375).
  (S)-1-Pyrroline-5-carboxylate <=> L-Glutamate. (S)-1-Pyrroline-5-carboxylate + NAD+ + 2 H2O <=> L-Glutamate + NADH + H+ (R00707, EC 1.2.1.88). Catalysed by RHH-type transcriptional regulator, proline utilization regulon repressor / proline dehydrogenase / delta 1-pyrroline-5-carboxylate dehydrogenase: putA (FPL18_14865).
  (S)-1-Pyrroline-5-carboxylate <=> L-Glutamate. (S)-1-Pyrroline-5-carboxylate + NADP+ + 2 H2O <=> L-Glutamate + NADPH + H+ (R00708, EC 1.2.1.88). Catalysed by RHH-type transcriptional regulator, proline utilization regulon repressor / proline dehydrogenase / delta 1-pyrroline-5-carboxylate dehydrogenase: putA.
  L-Alanine <=> Pyruvate. L-Alanine + 2-Oxoglutarate <=> Pyruvate + L-Glutamate (R00258, EC 2.6.1.2). Catalysed by alanine-synthesizing transaminase: FPL18_14460.
  L-Aspartate <=> Oxaloacetate. L-Aspartate + 2-Oxoglutarate <=> Oxaloacetate + L-Glutamate (R00355, EC 2.6.1.1). Catalysed by aspartate aminotransferase: FPL18_12740.
  L-Aspartate => Oxaloacetate. L-Aspartate + H2O + Oxygen <=> Oxaloacetate + Ammonia + Hydrogen peroxide (R00357, EC 1.4.3.16). Catalysed by L-aspartate oxidase: nadB (FPL18_00590).
  L-Aspartate => L-Alanine. L-Aspartate <=> L-Alanine + CO2 (R00397, EC 4.1.1.12). Catalysed by aspartate 4-decarboxylase: FPL18_19165.
  L-Asparagine => L-Aspartate. L-Asparagine + H2O <=> L-Aspartate + Ammonia (R00485, EC 3.5.1.1). Catalysed by L-asparaginase: FPL18_04600.
  L-Aspartate => Fumarate. L-Aspartate <=> Fumarate + Ammonia (R00490, EC 4.3.1.1). Catalysed by aspartate ammonia-lyase: aspA (FPL18_14880).
  L-Aspartate => N6-(1,2-Dicarboxyethyl)-AMP. GTP + IMP + L-Aspartate <=> GDP + Orthophosphate + N6-(1,2-Dicarboxyethyl)-AMP (R01135, EC 6.3.4.4). Catalysed by adenylosuccinate synthase: FPL18_00310.
  N6-(1,2-Dicarboxyethyl)-AMP => Fumarate. N6-(1,2-Dicarboxyethyl)-AMP <=> Fumarate + AMP (R01083, EC 4.3.2.2). Catalysed by adenylosuccinate lyase: purB (FPL18_13415).
  L-Aspartate => N-Carbamoyl-L-aspartate. Carbamoyl phosphate + L-Aspartate <=> Orthophosphate + N-Carbamoyl-L-aspartate (R01397, EC 2.1.3.2). Catalysed by aspartate carbamoyltransferase catalytic subunit: FPL18_18635.
  L-Aspartate => N-(L-Arginino)succinate. ATP + L-Citrulline + L-Aspartate <=> AMP + Diphosphate + N-(L-Arginino)succinate (R01954, EC 6.3.4.5). Catalysed by argininosuccinate synthase: argG (FPL18_13570).
  N-(L-Arginino)succinate => Fumarate. N-(L-Arginino)succinate <=> Fumarate + L-Arginine (R01086, EC 4.3.2.1). Catalysed by argininosuccinate lyase: argH (FPL18_05470).
